Sphingolipid metabolism in Phaeoacremonium minimum UCRPA7

Class: Lipid metabolism. Proteins placed by automatic annotation (unreviewed entries).

Member: sphingolipid 4-desaturase (EC 1.14.19.17). Genes: UCRPA7_2597 (R8BRE2)
  an N-acylsphinganine + 2 Fe(II)-[cytochrome b5] + O2 + 2 H(+) = an N-acylsphing-4-enine + 2 Fe(III)-[cytochrome b5] + 2 H2O [RHEA:46544]
Other members. Genes: UCRPA7_5365 (R8BIT6), UCRPA7_3529 (R8BNP6), UCRPA7_1947 (R8BT18)
